One subsystem of EMBL GEMs Nocardia rhamnosiphila NBRC 108938 NRRL B 24637, a genome-scale metabolic model of Nocardia rhamnosiphila NBRC 108938 NRRL B 24637: 4 reactions and 7 genes.
The model file names no subsystems; reactions are grouped by the subsystem or pathway that their identifiers have in BiGG, VMH, KEGG or MetaCyc, so a group may be only a fragment of its pathway.

reaction | equation | compartment | EC | gene rule | PMID
Gamma-hydroxybutyrate dehydrogenase (NADPH) | H+ + NADPH + Succinic semialdehyde <-> Gamma-hydroxybutyrate + NADP+ | cytosol | 1.1.1.-, 1.1.1. | WP_030524439.1 | -
Isobutyryl-CoA mutase | Butanoyl-CoA <-> Isobutyryl-CoA | cytosol | 5.4.99.13 | NRH01S_RS19905 and NRH01S_RS19900 | -
3-oxoacid CoA-transferase (Succinyl-CoA: acetoacetate) | Acetoacetate + Succinyl-CoA -> Acetoacetyl-CoA + Succinate | cytosol | 2.8.3.5 | NRH01S_RS01105 and NRH01S_RS01100 | -
Pyruvate,phosphate dikinase. | ATP + Phosphate + Pyruvate -> AMP + H+ + Phosphoenolpyruvate + Diphosphate | cytosol | 2.7.9.1 | NRH01S_RS03435 or NRH01S_RS06005 | -

Genes: WP_030524439.1, NRH01S_RS19905, NRH01S_RS19900, NRH01S_RS01105, NRH01S_RS01100, NRH01S_RS03435, NRH01S_RS06005

Subsystem: Central Metabolism